EMBL GEMs Gordonia desulfuricans NBRC 100010: Methylglyoxal Metabolism
Organism: Gordonia desulfuricans NBRC 100010
5 reactions and 7 genes.
The model file names no subsystems; reactions are grouped by the subsystem or pathway that their identifiers have in BiGG, VMH, KEGG or MetaCyc, so a group may be only a fragment of its pathway.

- H+ + D-Lactaldehyde + Nicotinamide adenine dinucleotide - reduced ⇌ (R)-Propane-1,2-diol + Nicotinamide adenine dinucleotide in the cytosol. Lacaldehyde reductase (R-propane-1,2-diol forming) (EC 1.1.1.77), encoded by WP_020790682.1.
- Dihydroxyacetone phosphate → Methylglyoxal + Phosphate in the cytosol. Methylglyoxal synthase (EC 4.2.3.3), encoded by WP_059036533.1 (can also be spontaneous).
- H+ + Methylglyoxal + Nicotinamide adenine dinucleotide phosphate - reduced → Acetol + Nicotinamide adenine dinucleotide phosphate in the cytosol. Aldose reductase (methylglyoxal) (EC 1.1.1.-), encoded by WP_020791569.1 or WP_020792561.1.
- Reduced glutathione + Methylglyoxal → (R)-S-Lactoylglutathione in the cytosol. Lactoylglutathione lyase (EC 4.4.1.5), encoded by WP_059035073.1.
- H2O + (R)-S-Lactoylglutathione → Reduced glutathione + H+ + D-Lactate in the cytosol. Hydroxyacylglutathione hydrolase (EC 3.1.2.6), encoded by WP_020790453.1 or WP_059035898.1.

Genes: WP_020791569.1, WP_020792561.1, WP_020790453.1, WP_059035898.1, WP_020790682.1, WP_059035073.1, WP_059036533.1